EMBL GEMs Diaphorobacter polyhydroxybutyrativorans SL 205: genome-scale metabolic model of Diaphorobacter polyhydroxybutyrativorans SL 205
Built automatically with CarveMe from the RefSeq genome (Machado et al. 2018, PMID 30192979).

The model has 1725 reactions, 1218 metabolites and 836 genes. Metabolites by compartment: cytosol 846, periplasm 230, extracellular space 142.
The model file names no subsystems; reactions are grouped by the subsystem or pathway that their identifiers have in BiGG, VMH, KEGG or MetaCyc, so a group may be only a fragment of its pathway.

Subsystems (reactions, genes):
- Glycerophospholipid metabolism: 190, 23
- Transport, Inner Membrane: 157, 78
- Exchange and demand reactions: 145, 0
- Cofactor and Prosthetic Group Biosynthesis: 140, 123
- Cell Envelope Biosynthesis: 116, 40
- Nucleotide Salvage Pathway: 88, 57
- Transport, Outer Membrane Porin: 73, 3
- Alternate Carbon Metabolism: 73, 64
- Membrane Lipid Metabolism: 54, 41
- Transport: 51, 47
- Inorganic Ion Transport and Metabolism: 33, 36
- Murein Recycling: 30, 21
- Transport, extracellular: 29, 15
- Oxidative Phosphorylation: 29, 43
- Arginine and proline metabolism: 28, 28
- Purine and Pyrimidine Biosynthesis: 25, 27
- PHAs Metabolism: 24, 2
- Transport, Outer Membrane: 22, 6
- Reactions with no subsystem: 20, 15
- Lipopolysaccharide Biosynthesis / Recycling: 20, 16
- Valine, leucine, and isoleucine metabolism: 19, 19
- Glycolysis / Gluconeogenesis: 19, 23
- Tyrosine, Tryptophan, and Phenylalanine Metabolism: 19, 24
- Methionine Metabolism: 16, 15
- Cysteine Metabolism: 14, 18
- Threonine and Lysine Metabolism: 13, 13
- Citric Acid Cycle: 12, 18
- Histidine metabolism: 12, 12
- Murein Biosynthesis: 12, 8
- Lysine metabolism: 11, 4
- Alanine and Aspartate Metabolism: 11, 13
- Pentose phosphate pathway: 11, 9
- Folate Metabolism: 11, 9
- Glycine and Serine Metabolism: 10, 13
- Pyruvate metabolism: 8, 8
- Nucleotides and nucleic acids: 7, 2
- Anaplerotic Reactions: 7, 7
- 4 hydroxyphenylacetate catabolism: 6, 3
- Tyrosine metabolism: 6, 4
- Aromatic Compounds Degradation, B Ketoadipate pathway: 6, 7
- Lipids: 6, 4
- Vitamins and Cofactor Biosynthesis: 6, 4
- Nitrogen metabolism: 6, 5
- Energy Metabolism: 6, 2
- Glutamate metabolism: 6, 6
- Carbohydrates and related molecules: 5, 4
- Valine, leucine and isoleucine degradation: 5, 4
- Methylglyoxal Metabolism: 4, 5
- Amino acids and related molecules: 4, 1
- Aromatic Compound degradation: 4, 2
- NAD Metabolism: 4, 3
- Fatty Acid Degradation: 3, 6
- Sulfur metabolism: 3, 5
- Fatty acid activation: 3, 6
- Glycine, serine, alanine, and threonine metabolism: 3, 2
- Propanoate metabolism: 2, 3
- Purine synthesis: 2, 1
- TCA cycle: 2, 2
- Glycerolipid metabolism: 2, 4
- Glycine, serine and threonine metabolism: 2, 2
- Aromatic Compounds Degradation, Toluene Pathway: 2, 1
- Other Amino Acid Metabolism: 2, 5
- Nucleotides: 2, 1
- cyanophycin metabolism: 2, 1
- Pyrimidine metabolism: 2, 3
- Folate biosynthesis: 2, 1
- Pyrimidine catabolism: 2, 1
- Riboflavin metabolism: 2, 2
- Fructose and mannose metabolism: 2, 2
- Central Metabolism: 2, 4
- Galactose metabolism: 2, 0
- Glyoxylate and dicarboxylate metabolism: 2, 4
- Glyoxylate Metabolism: 2, 2
- Glutathione metabolism: 2, 3
- Terpenoid backbone biosynthesis: 2, 3
- Biomass and maintenance functions: 2, 4
- Gluconeogenesis: 2, 2
- Respiration: 2, 2
- Benzoate degradation: 1, 3
- Urea cycle and metabolism of amino groups: 1, 2
- Aminosugars metabolism: 1, 0
- Coenzymes and prosthetic groups: 1, 1
- Purine metabolism (De novo): 1, 2
- IMP Biosynthesis: 1, 2
- Redox Metabolism: 1, 2
- Urea cycle/amino group metabolism: 1, 1
- Alternate Carbon and Nitrogen source, Amines and Polyamines Metabolism: 1, 0
- Other function: 1, 1
- Methane metabolism: 1, 2
- Wood Ljungadhl Pathway: 1, 1
- Photosynthesis: 1, 0
- Glycolysis: 1, 0
- Membrane Metabolism: 1, 0
- Putative Transporters: 1, 0
- Calvin cycle/Pentose phosphate pathway: 1, 1
- Butanoate metabolism: 1, 2
- Channel-type facilitator: 1, 3
- Starch and sucrose metabolism: 1, 0
- Nucleotide Metabolism: 1, 1
- Polyprenyl Metabolism: 1, 1
- Inositol phosphate metabolism: 1, 1
- Other: 1, 0
- Nitrite metabolism: 1, 1
- Amino Acid Metabolism: 1, 2
- Vitamin B6 metabolism: 1, 2
- Alanine, aspartate and glutamate metabolism: 1, 1
- Oxidoreduction of electron transfer metabolites: 1, 1
- SUCC transport: 1, 1
- Cofactor and Prosthetic Group Metabolism: 1, 3
- ATP-driven transport: 1, 5
- Tryptophan metabolism: 1, 4
- Aminosugar metabolism: 1, 1

Biomass reaction Biomass reaction: 0.000215957 10-Formyltetrahydrofolate + 0.497466 L-Alanine + 0.000215957 S-Adenosyl-L-methionine + 0.286451 L-Arginine + 0.233442 L-Asparagine + 0.233442 L-Aspartate + 52.4155 ATP + 0.00504062 Calcium + 0.00504062 Chloride + 0.000557809 Coenzyme A + 9.68419e-05 Co2+ + 0.129292 CTP + 0.000686609 Cu2+ + 0.0886878 L-Cysteine + 0.0253397 DATP + 0.0261638 DCTP + 0.0261638 DGTP + 0.0253397 DTTP + 0.000215957 Flavin adenine dinucleotide oxidized + 0.00650293 Fe2+ + 0.00756142 Fe3+ + 0.254849 L-Glutamine + 0.254849 L-Glutamate + 0.59329 Glycine + 0.208303 GTP + 47.0666 H2O + 0.0917461 L-Histidine + 0.281354 L-Isoleucine + 0.189029 Potassium + 0.436303 L-Leucine + 0.332324 L-Lysine + 0.148832 L-Methionine + 0.00840103 Magnesium + 0.000215957 5,10-Methylenetetrahydrofolate + 0.000669178 Mn2+ + 9.68419e-05 Menaquinol 8 + 0.00177318 Nicotinamide adenine dinucleotide + 0.000432883 Nicotinamide adenine dinucleotide phosphate + 0.179414 L-Phenylalanine + 0.214074 L-Proline + 0.000215957 Pyridoxal 5'-phosphate + 0.000215957 Riboflavin + 0.208977 L-Serine + 0.004201 Sulfate + 0.000215957 5,6,7,8-Tetrahydrofolate + 0.000215957 Thiamine diphosphate + 0.245675 L-Threonine + 0.0550478 L-Tryptophan + 0.133541 L-Tyrosine + 0.0968419 Undecaprenyl-diphospho-N-acetylmuramoyl-(N-acetylglucosamine)-L-ala-D-glu-meso-2,6-diaminopimeloyl-D-ala-D-ala + 0.139553 UTP + 0.409798 L-Valine + 0.000330231 Zinc => 52.2462 ADP + 52.2462 H+ + 52.242 Phosphate + 0.749462 Diphosphate